Pathway: Exopolysaccharide biosynthesis - Sphingomonas xanthus
KEGG pathway sxa00543
Organism: Sphingomonas xanthus (Prokaryotes > Bacteria > Alphaproteobacteria > Sphingomonas)
The steps and any description are KEGG's general ones. This genome's genes are matched to them by orthology.
Class: Metabolism > Glycan biosynthesis and metabolism

[Genes]
* FMM02_00035: glycosyltransferase family 2 protein [K11936; EC 2.4.1.-]
* FMM02_09150: serine acetyltransferase [K00640; EC 2.3.1.30]
